Organism: Streptomyces subrutilus. Proteins placed by automatic annotation (unreviewed entries).

Sub-pathway: L-alanine and anthranilate from L-kynurenine
Step 1 of 1: kynureninase (EC 3.7.1.3). Genes: kynU (BGK67_16050, A0A1E5PT09)
  L-kynurenine + H2O = anthranilate + L-alanine + H(+) [RHEA:16813]
  3-hydroxy-L-kynurenine + H2O = 3-hydroxyanthranilate + L-alanine + H(+) [RHEA:25143]
Step 1 of 1: kynureninase (EC 3.7.1.3). Genes: kynU (CP968_15770, A0A5P2UK53), kynU (CP968_28035, A0A5P2UR34)
  3-hydroxy-L-kynurenine + H2O = 3-hydroxyanthranilate + L-alanine + H(+) [RHEA:25143]
  L-kynurenine + H2O = anthranilate + L-alanine + H(+) [RHEA:16813]

Pathway: L-kynurenine degradation (amino-acid degradation) in Streptomyces subrutilus.
